Target: Cspg4
Organism: Rattus norvegicus (translated from human by orthology)
Identifier: Q00657
Protein name: Chondroitin sulfate proteoglycan 4

Regulation collected from pathway and interaction resources:
Phosphorylation at Thr2265 by Mapk1 [PhosphoSite]
Phosphorylation at Thr2314 by Mapk3 [PhosphoSite]; Mapk1 [PhosphoSite]